A KEGG organism pathway
Organism: Sulfurimonas marina (Prokaryotes > Bacteria > Campylobacterota > Sulfurimonas)
The steps and any description are KEGG's general ones. This genome's genes are matched to them by orthology.
Only part of this genome's gene assignments is listed here.

[Reaction sequence 1]
1) Pantothenate => D-4'-Phosphopantothenate. ATP + Pantothenate <=> ADP + D-4'-Phosphopantothenate (R03018, EC 2.7.1.33). Catalysed by type III pantothenate kinase: FJR03_04745.
2) D-4'-Phosphopantothenate => (R)-4'-Phosphopantothenoyl-L-cysteine. CTP + D-4'-Phosphopantothenate + L-Cysteine <=> CMP + Diphosphate + (R)-4'-Phosphopantothenoyl-L-cysteine (R04231, EC 6.3.2.5). Catalysed by phosphopantothenoylcysteine decarboxylase / phosphopantothenate---cysteine ligase: coaBC (FJR03_05235).
3) (R)-4'-Phosphopantothenoyl-L-cysteine => Pantetheine 4'-phosphate. (R)-4'-Phosphopantothenoyl-L-cysteine <=> Pantetheine 4'-phosphate + CO2 (R03269, EC 4.1.1.36). Catalysed by phosphopantothenoylcysteine decarboxylase / phosphopantothenate---cysteine ligase: coaBC.
4) Pantetheine 4'-phosphate <=> Dephospho-CoA. ATP + Pantetheine 4'-phosphate <=> Diphosphate + Dephospho-CoA (R03035, EC 2.7.7.3). Catalysed by pantetheine-phosphate adenylyltransferase: coaD (FJR03_06105).
5) Dephospho-CoA => CoA. ATP + Dephospho-CoA <=> ADP + CoA (R00130, EC 2.7.1.24). Catalysed by dephospho-CoA kinase: FJR03_11180.

[Reaction sequence 2 (genes listed for only part of it)]
1) L-Valine <=> 3-Methyl-2-oxobutanoic acid. L-Valine + 2-Oxoglutarate <=> 3-Methyl-2-oxobutanoic acid + L-Glutamate (R01214, EC 2.6.1.42). Catalysed by branched-chain amino acid aminotransferase: FJR03_09690.
2) 3-Methyl-2-oxobutanoic acid => 2-Dehydropantoate. 5,10-Methylenetetrahydrofolate + 3-Methyl-2-oxobutanoic acid + H2O <=> Tetrahydrofolate + 2-Dehydropantoate (R01226, EC 2.1.2.11). Catalysed by 3-methyl-2-oxobutanoate hydroxymethyltransferase: panB (FJR03_09040).
3) 2-Dehydropantoate <=> (R)-Pantoate. Reaction R02472.
4) New starting compound: L-Aspartate => beta-Alanine. L-Aspartate <=> beta-Alanine + CO2 (R00489, EC 4.1.1.11). Catalysed by aspartate 1-decarboxylase: FJR03_01245.
5) (R)-Pantoate + beta-Alanine => Pantothenate. ATP + (R)-Pantoate + beta-Alanine <=> AMP + Diphosphate + Pantothenate (R02473, EC 6.3.2.1). Catalysed by pantoate--beta-alanine ligase: FJR03_01435.

[Further reactions]
  CoA + Apo-[acyl-carrier protein] => Acyl-carrier protein + Adenosine 3',5'-bisphosphate. CoA + Apo-[acyl-carrier protein] <=> Adenosine 3',5'-bisphosphate + Acyl-carrier protein (R01625, EC 2.7.8.7). Catalysed by holo-[acyl-carrier protein] synthase: FJR03_07605.
  Pyruvate => (S)-2-Acetolactate. (S)-2-Acetolactate + CO2 <=> 2 Pyruvate (R00226, EC 2.2.1.6). Catalysed by acetolactate synthase I/II/III large subunit: FJR03_06170; acetolactate synthase I/III small subunit: ilvN (FJR03_06165).
  (S)-2-Acetolactate => (R)-2,3-Dihydroxy-3-methylbutanoate. (R)-2,3-Dihydroxy-3-methylbutanoate + NADP+ <=> (S)-2-Acetolactate + NADPH + H+ (R04439, EC 1.1.1.86). Catalysed by ketol-acid reductoisomerase: ilvC (FJR03_02390).
  (R)-2,3-Dihydroxy-3-methylbutanoate => 3-Methyl-2-oxobutanoic acid. (R)-2,3-Dihydroxy-3-methylbutanoate <=> 3-Methyl-2-oxobutanoic acid + H2O (R04441, EC 4.2.1.9). Catalysed by dihydroxy-acid dehydratase: ilvD (FJR03_10485).
  Pantetheine => Pantetheine 4'-phosphate. ATP + Pantetheine <=> ADP + Pantetheine 4'-phosphate (R02971, EC 2.7.1.33). Catalysed by type III pantothenate kinase: FJR03_04745.
  N-((R)-Pantothenoyl)-L-cysteine => (R)-4'-Phosphopantothenoyl-L-cysteine. ATP + N-((R)-Pantothenoyl)-L-cysteine <=> ADP + (R)-4'-Phosphopantothenoyl-L-cysteine (R04391, EC 2.7.1.33). Catalysed by type III pantothenate kinase: FJR03_04745.

This pathway is Pantothenate and CoA biosynthesis - Sulfurimonas marina.
KEGG pathway smax00770
Class: Metabolism > Metabolism of cofactors and vitamins

[Modules complete in this genome]
  Valine/isoleucine biosynthesis, pyruvate => valine / 2-oxobutanoate => isoleucine (M00019)
  Coenzyme A biosynthesis, pantothenate => CoA (M00120)
